MapMan bin: Secondary metabolism > terpenoids > carotenoid biosynthesis > xanthophylls > carotenoid hydroxylase activities > carotenoid epsilon-ring hydroxylase (LUT1)
Species: Durio zibethinus
Database: MapMan bin assignment (PLAZA 5.0)
Identifier: 9.1.6.2.1.3
Parent bin: Secondary metabolism > terpenoids > carotenoid biosynthesis > xanthophylls > carotenoid hydroxylase activities

Genes assigned to this bin (1):
- Duzib106G0318
